Molybdopterin biosynthesis in Koleobacter methoxysyntrophicus NRmbB1

Genome GCF_017301615.1 (Clostridia); 8 of 12 orthologous groups present.

- MoaA, GTP 3',8-cyclase MoaA (COG2896; EC 4.1.99.22): H0A61_RS08585 (WP_206706708.1, 323 aa)
- MoaC, Molybdenum cofactor biosynthesis enzyme MoaC (COG0315; EC 4.6.1.17): H0A61_RS08590 (WP_206706709.1, 160 aa)
- MoaD, Molybdopterin synthase sulfur carrier subunit MoaD (COG1977; EC 2.8.1.12): H0A61_RS07030 (WP_206709237.1, 89 aa)
- MobA, Molybdopterin-guanine dinucleotide biosynthesis protein A (COG0746; EC 2.7.7.77): H0A61_RS04250 (WP_206708734.1, 254 aa), H0A61_RS10425 (WP_206707047.1, 199 aa)
- MobB, Molybdopterin-guanine dinucleotide biosynthesis adapter protein (COG1763): H0A61_RS09780 (WP_206706927.1, 168 aa)
- ThiF, Molybdopterin biosynthesis adenylyltransferase (COG0476; EC 2.7.7.80): H0A61_RS04180 (WP_206708721.1, 289 aa)
- MoeA, Molybdopterin Mo-transferase (COG0303; EC 2.10.1.1): H0A61_RS06215 (WP_206709088.1, 339 aa), H0A61_RS08575 (WP_206706706.1, 409 aa), H0A61_RS08580 (WP_206706707.1, 642 aa)
- MoaB, Molybdopterin adenylyltransferase MoaB/MogA (COG0521; EC 2.7.7.75): H0A61_RS08600 (WP_206706711.1, 163 aa)
Not found in this genome: ModA (COG0725), ModB (COG4149), ModC (COG4148), MoaE (COG0314)
